Beta-carotene biosynthesis in Botryotinia calthae

Class: Carotenoid biosynthesis. Proteins placed by automatic annotation (unreviewed entries).

Member: lycopene beta-cyclase (EC 5.5.1.19); 15-cis-phytoene synthase (EC 2.5.1.32). Genes: BOTCAL_0621g00040 (A0A4Y8CKA9)
  gamma-carotene = all-trans-beta-carotene [RHEA:32239]
  all-trans-lycopene = gamma-carotene [RHEA:32219]
  2 (2E,6E,10E)-geranylgeranyl diphosphate = 15-cis-phytoene + 2 diphosphate [RHEA:34475]
